Organism: Brassica napus

Inferred computationally, by protein orthology, from the curated rice pathway; names of forms and residue numbers follow that pathway's proteins.

Steps (the source gives no order; links and order are inferred where one step's product is used by another), forming a cycle whose starting point here is arbitrary:

Step 1: Fe(III)-DMA influx through YSL15 membrane transporter
Fe(III)-DMA [extracellular region] -> Fe(III)-DMA [cytosol]
Where:
  Fe(III)-DMA = complex of 2'-deoxymugineic acid, Fe3+
Next: step 2

Step 2: Export of Fe(III)-DMA from xylem cell to extracellular space
Fe(III)-DMA [cytosol] -> Fe(III)-DMA [extracellular region]
Next: step 1, step 3, step 4

Step 3: Fe(III)-DMA influx through YSL16 membrane transporter
Fe(III)-DMA [extracellular region] -> Fe(III)-DMA [cytosol]
Enzyme or catalyst: Homologues of YSL15 [plasma membrane], iron chelate transmembrane transporter activity
Where:
  Homologues of YSL15 = any of GSBRNA2T00078998001, LOC111214491, GSBRNA2T00058464001, GSBRNA2T00008189001, LOC106376012, LOC106415424, GSBRNA2T00102340001, GSBRNA2T00133514001, GSBRNA2T00027252001, LOC106418413, GSBRNA2T00154416001
Next: step 2

Step 4: Import of Fe(III)-DMA from extracellular space to phloem cell
Fe(III)-DMA [extracellular region] -> Fe(III)-DMA [cytosol]
Next: step 2

Step 5: Export of Fe(II)-NA from xylem cell to extracellular space
Fe(II)-NA [cytosol] -> Fe(II)-NA [extracellular region]
Where:
  Fe(II)-NA = complex of nicotianamine, Fe2+
  nicotianamine = (S,S,S)-nicotianamine
Next: step 6

Step 6: Import of Fe(II)-NA from extracelluar space to phloem cell
Fe(II)-NA [extracellular region] -> Fe(II)-NA [cytosol]
Enzyme or catalyst: Homologues of YSL15 [plasma membrane], iron-nicotianamine transmembrane transporter activity
Next: step 5

Step 7: DMA efflux mediated by TOM1
2'-deoxymugineic acid [cytosol] -> 2'-deoxymugineic acid [extracellular region]
Enzyme or catalyst: Homologues of TOM2 [plasma membrane], transmembrane transporter activity
Where:
  Homologues of TOM2 = any of GSBRNA2T00026207001, GSBRNA2T00025653001

Step 8: DMA efflux mediated by TOM2
2'-deoxymugineic acid [cytosol] -> 2'-deoxymugineic acid [extracellular region]
Enzyme or catalyst: Homologues of TOM2 [plasma membrane], transmembrane transporter activity

Participating genes (13): GSBRNA2T00008189001, GSBRNA2T00025653001, GSBRNA2T00026207001, GSBRNA2T00027252001, GSBRNA2T00058464001, GSBRNA2T00078998001, GSBRNA2T00102340001, GSBRNA2T00133514001, GSBRNA2T00154416001, LOC106376012, LOC106415424, LOC106418413, LOC111214491

These steps make up the pathway: Iron uptake and transport in root vascular system
Plant Reactome R-BNA-9025727; GO: iron ion transport (GO:0006826)

Part of: Response to iron deficiency